# Solute transport > carrier-mediated transport > VIT family > metal cation transporter (MEB)

Organism: Acer truncatum
Source: MapMan bin assignment (PLAZA 5.0)

Genes assigned to this bin (4):
Atru.chr12.2512, Atru.chr12.2513, Atru.ctg794.3, Atru.ctg794.6

Identifier: 24.2.12.2
Parent bin: Solute transport > carrier-mediated transport > VIT family
